Pathway: Pyruvate metabolism - Nibricoccus aquaticus HZ-65
KEGG pathway vbh00620
Organism: Nibricoccus aquaticus HZ-65 (Prokaryotes > Bacteria > Verrucomicrobiota > Nibricoccus)
Derived from the reference map by orthology, which does not show that the pathway is active here.
Class: Metabolism > Carbohydrate metabolism

[Pyruvate oxidation, pyruvate => acetyl-CoA (module M00307, complete in this genome)]
1) Pyruvate + Thiamin diphosphate => 2-(alpha-Hydroxyethyl)thiamine diphosphate. Pyruvate + Thiamin diphosphate <=> 2-(alpha-Hydroxyethyl)thiamine diphosphate + CO2 (R00014, EC 1.2.4.1). Catalysed by pyruvate dehydrogenase E1 component subunit alpha: pdhA (CMV30_00075); pyruvate dehydrogenase E1 component subunit beta: CMV30_00080.
2) 2-(alpha-Hydroxyethyl)thiamine diphosphate + Enzyme N6-(lipoyl)lysine <=> [Dihydrolipoyllysine-residue acetyltransferase] S-acetyldihydrolipoyllysine + Thiamin diphosphate (R03270, EC 1.2.4.1). Catalysed by pyruvate dehydrogenase E1 component subunit alpha: pdhA; pyruvate dehydrogenase E1 component subunit beta: CMV30_00080.
3) [Dihydrolipoyllysine-residue acetyltransferase] S-acetyldihydrolipoyllysine <=> Acetyl-CoA + Enzyme N6-(dihydrolipoyl)lysine. Acetyl-CoA + Enzyme N6-(dihydrolipoyl)lysine <=> CoA + [Dihydrolipoyllysine-residue acetyltransferase] S-acetyldihydrolipoyllysine (R02569, EC 2.3.1.12). Catalysed by pyruvate dehydrogenase E2 component (dihydrolipoyllysine-residue acetyltransferase): CMV30_00085.
* Alternative to steps 1-3: Pyruvate => Acetyl-CoA. Pyruvate + CoA + NAD+ <=> Acetyl-CoA + CO2 + NADH + H+ (R00209, EC 1.2.1.104). Catalysed by pyruvate dehydrogenase E1 component subunit alpha: pdhA; pyruvate dehydrogenase E1 component subunit beta: CMV30_00080; dihydrolipoyl dehydrogenase: lpdA (CMV30_01960), lpdA (CMV30_17065); pyruvate dehydrogenase E2 component (dihydrolipoyllysine-residue acetyltransferase): CMV30_00085. Alternatively: 2 Reduced ferredoxin + Acetyl-CoA + CO2 + 2 H+ <=> 2 Oxidized ferredoxin + Pyruvate + CoA (R01196, EC 1.2.7.1). Catalysed by pyruvate-ferredoxin/flavodoxin oxidoreductase: nifJ (CMV30_18240). Alternatively: Pyruvate + CoA + Oxidized flavodoxin <=> Acetyl-CoA + CO2 + Reduced flavodoxin (R10866, EC 1.2.8.1). Catalysed by pyruvate-ferredoxin/flavodoxin oxidoreductase: nifJ.
4) Enzyme N6-(dihydrolipoyl)lysine <=> Enzyme N6-(lipoyl)lysine. Enzyme N6-(dihydrolipoyl)lysine + NAD+ <=> Enzyme N6-(lipoyl)lysine + NADH + H+ (R07618, EC 1.8.1.4). Catalysed by dihydrolipoyl dehydrogenase: lpdA.

[CAM (Crassulacean acid metabolism), dark (module M00168, complete in this genome)]
1) Phosphoenolpyruvate + CO2 => Oxaloacetate. Orthophosphate + Oxaloacetate <=> H2O + Phosphoenolpyruvate + CO2 (R00345, EC 4.1.1.31). Catalysed by phosphoenolpyruvate carboxylase: CMV30_17295.
2) Oxaloacetate <=> (S)-Malate. (S)-Malate + NAD+ <=> Oxaloacetate + NADH + H+ (R00342, EC 1.1.1.37). Catalysed by malate dehydrogenase: CMV30_10350.

[Further reactions]
* Pyruvate <=> Phosphoenolpyruvate. ATP + Pyruvate + Orthophosphate <=> AMP + Phosphoenolpyruvate + Diphosphate (R00206, EC 2.7.9.1). Catalysed by pyruvate, orthophosphate dikinase: CMV30_10330.
* Acetyl-CoA <=> Acetyl phosphate. Acetyl-CoA + Orthophosphate <=> CoA + Acetyl phosphate (R00230, EC 2.3.1.8). Catalysed by phosphate acetyltransferase: CMV30_13880.
* Phosphoenolpyruvate => Pyruvate. ATP + Pyruvate <=> ADP + Phosphoenolpyruvate (R00200, EC 2.7.1.40). Catalysed by pyruvate kinase: pyk (CMV30_10495).
* Acetyl phosphate => Acetate. Acetyl phosphate + H2O <=> Acetate + Orthophosphate (R00317, EC 3.6.1.7). Catalysed by acylphosphatase: CMV30_00880.
* Acetate <=> Acetyl adenylate. ATP + Acetate <=> Diphosphate + Acetyl adenylate (R00316, EC 6.2.1.1). Catalysed by acetyl-CoA synthetase: acs (CMV30_01100).
* Acetyl adenylate <=> Acetyl-CoA. Acetyl adenylate + CoA <=> AMP + Acetyl-CoA (R00236, EC 6.2.1.1). Catalysed by acetyl-CoA synthetase: acs.
* Pyruvate => Oxaloacetate. ATP + Pyruvate + HCO3- <=> ADP + Orthophosphate + Oxaloacetate (R00344, EC 6.4.1.1). Catalysed by pyruvate carboxylase: CMV30_07995.
* Acetyl-CoA => Malonyl-CoA. ATP + Acetyl-CoA + HCO3- <=> ADP + Orthophosphate + Malonyl-CoA (R00742, EC 6.4.1.2). Catalysed by acetyl-CoA carboxylase, biotin carboxylase subunit: accC (CMV30_10090); acetyl-CoA carboxylase carboxyl transferase subunit alpha: CMV30_14335; acetyl-CoA carboxylase carboxyl transferase subunit beta: CMV30_16205; acetyl-CoA carboxylase biotin carboxyl carrier protein: accB (CMV30_10095).
* Acetyl-CoA => alpha-Isopropylmalate. alpha-Isopropylmalate + CoA <=> Acetyl-CoA + 3-Methyl-2-oxobutanoic acid + H2O (R01213, EC 2.3.3.13). Catalysed by 2-isopropylmalate synthase: CMV30_17520, leuA (CMV30_14935).
* Phosphoenolpyruvate => Pyruvate. Nucleoside triphosphate + Pyruvate <=> NDP + Phosphoenolpyruvate (R02320, EC 2.7.1.40). Catalysed by pyruvate kinase: pyk.
* Oxaloacetate <=> Phosphoenolpyruvate. Diphosphate + Oxaloacetate <=> Orthophosphate + Phosphoenolpyruvate + CO2 (R00346, EC 4.1.1.38). Catalysed by phosphoenolpyruvate carboxykinase (diphosphate): CMV30_08260.
* Oxaloacetate <=> Phosphoenolpyruvate. GTP + Oxaloacetate <=> GDP + Phosphoenolpyruvate + CO2 (R00431, EC 4.1.1.32). Catalysed by phosphoenolpyruvate carboxykinase (GTP): CMV30_09000.
* Oxaloacetate <=> Phosphoenolpyruvate. ITP + Oxaloacetate <=> IDP + Phosphoenolpyruvate + CO2 (R00726, EC 4.1.1.32). Catalysed by phosphoenolpyruvate carboxykinase (GTP): CMV30_09000.
* (S)-Malate <=> Fumarate. (S)-Malate <=> Fumarate + H2O (R01082, EC 4.2.1.2). Catalysed by fumarate hydratase, class I: CMV30_13990; fumarate hydratase, class II: aspA (CMV30_05260).
* (S)-Malate <=> Oxaloacetate. (S)-Malate + FAD <=> Oxaloacetate + FADH2 (R01257, EC 1.1.5.4). Catalysed by malate dehydrogenase (quinone): mqo (CMV30_07770).
* (R)-S-Lactoylglutathione => (R)-Lactate. (R)-S-Lactoylglutathione + H2O <=> Glutathione + (R)-Lactate (R01736, EC 3.1.2.6). Catalysed by hydroxyacylglutathione hydrolase: CMV30_01455, CMV30_16140, CMV30_13090.
* (R)-S-Lactoylglutathione <=> Methylglyoxal. (R)-S-Lactoylglutathione <=> Glutathione + Methylglyoxal (R02530, EC 4.4.1.5). Catalysed by lactoylglutathione lyase: CMV30_05180.

[Compounds on the reference map, across all species]
Pyruvate; Acetyl-CoA; Acetate; Oxaloacetate; Succinate; Formate; Thiamin diphosphate; Phosphoenolpyruvate; Malonyl-CoA; Acetaldehyde; Fumarate; (S)-Malate; (S)-Lactate; Acetyl phosphate; (R)-Lactate; Acetoacetyl-CoA; (S)-Lactaldehyde; Ethanol; Methylglyoxal; (R)-Lactaldehyde; (R)-2-Hydroxybutane-1,2,4-tricarboxylate; (R)-2-Ethylmalate; alpha-Isopropylmalate; Acetylenedicarboxylate; (R)-S-Lactoylglutathione; 2-Hydroxyethylenedicarboxylate; 2-(alpha-Hydroxyethyl)thiamine diphosphate; Acetyl adenylate; 2-Propylmalate; Enzyme N6-(lipoyl)lysine; Enzyme N6-(dihydrolipoyl)lysine; [Dihydrolipoyllysine-residue acetyltransferase] S-acetyldihydrolipoyllysine

[Modules complete in this genome]
* CAM (Crassulacean acid metabolism), dark (M00168)
* Pyruvate oxidation, pyruvate => acetyl-CoA (M00307)

[Related pathways]
* Glycolysis / Gluconeogenesis; Citrate cycle (TCA cycle); Fatty acid biosynthesis; Alanine, aspartate and glutamate metabolism; Glycine, serine and threonine metabolism; Valine, leucine and isoleucine biosynthesis; Lysine biosynthesis; Glyoxylate and dicarboxylate metabolism; Propanoate metabolism; Butanoate metabolism; Nicotinate and nicotinamide metabolism
